N-acetylneuraminate degradation in Pantoea conspicua

Class: Amino-sugar metabolism. Proteins placed by automatic annotation (unreviewed entries).

Sub-pathway: D-fructose 6-phosphate from N-acetylneuraminate
Step 5 of 5: glucosamine-6-phosphate deaminase (EC 3.5.99.6). Genes: nagB (HA41_03665, A0A1X1C0Q6)
  alpha-D-glucosamine 6-phosphate + H2O = beta-D-fructose 6-phosphate + NH4(+) [RHEA:12172]
